Ribosome - Nocardioides baekrokdamisoli
KEGG pathway nbe03010
Organism: Nocardioides baekrokdamisoli (Prokaryotes > Bacteria > Actinomycetota > Nocardioides)
Genes are placed on KEGG's reference pathway by orthology. The organism may not use every step.
Only part of this genome's gene assignments is listed here.
Class: Genetic Information Processing > Translation

[Genes]
* rplA (Back2_12510): large subunit ribosomal protein L1 [K02863]
* rplJ (Back2_12500): large subunit ribosomal protein L10 [K02864]
* rplK (Back2_12520): large subunit ribosomal protein L11 [K02867]
* rplN (Back2_21950): large subunit ribosomal protein L14 [K02874]
* rplO (Back2_22040): large subunit ribosomal protein L15 [K02876]
* rplP (Back2_21920): large subunit ribosomal protein L16 [K02878]
* rplR (Back2_22010): large subunit ribosomal protein L18 [K02881]
* rplT (Back2_26460): large subunit ribosomal protein L20 [K02887]
* rplU (Back2_23780): large subunit ribosomal protein L21 [K02888]
* rplW (Back2_21870): large subunit ribosomal protein L23 [K02892]
* rplX (Back2_21960): large subunit ribosomal protein L24 [K02895]
* rpmA (Back2_23790): large subunit ribosomal protein L27 [K02899]
* rpmB1 (Back2_24730): large subunit ribosomal protein L28 [K02902]
* rpmC (Back2_21930): large subunit ribosomal protein L29 [K02904]
* rplC (Back2_21850): large subunit ribosomal protein L3 [K02906]
* rpmD (Back2_22030): large subunit ribosomal protein L30 [K02907]
* rpmE (Back2_06430): large subunit ribosomal protein L31 [K02909]
* rpmF (Back2_24790): large subunit ribosomal protein L32 [K02911]
* rpmG (Back2_12740): large subunit ribosomal protein L33 [K02913]
* rpmH (Back2_16760): large subunit ribosomal protein L34 [K02914]
* rpmI (Back2_26450): large subunit ribosomal protein L35 [K02916]
* rplD (Back2_21860): large subunit ribosomal protein L4 [K02926]
* rplE (Back2_21970): large subunit ribosomal protein L5 [K02931]
* rplL (Back2_12490): large subunit ribosomal protein L7/L12 [K02935]
* rplI (Back2_17010): large subunit ribosomal protein L9 [K02939]
* rpsA (Back2_05260): small subunit ribosomal protein S1 [K02945]
* rpsK (Back2_22100): small subunit ribosomal protein S11 [K02948]
* rpsL (Back2_21780): small subunit ribosomal protein S12 [K02950]
* rpsM (Back2_22090): small subunit ribosomal protein S13 [K02952]
* rpsZ (Back2_21980): small subunit ribosomal protein S14 [K02954]
* rpsO (Back2_25450): small subunit ribosomal protein S15 [K02956]
* rpsP (Back2_24990): small subunit ribosomal protein S16 [K02959]
* rpsQ (Back2_21940): small subunit ribosomal protein S17 [K02961]
* rpsR1 (Back2_17000): small subunit ribosomal protein S18 [K02963]
* rpsS (Back2_21890): small subunit ribosomal protein S19 [K02965]
* rpsB (Back2_25140): small subunit ribosomal protein S2 [K02967]
* rpsT (Back2_03880): 30S ribosomal protein S20 [K02968]
* rpsC (Back2_21910): small subunit ribosomal protein S3 [K02982]
* rpsD (Back2_22110): small subunit ribosomal protein S4 [K02986]
* rpsE (Back2_22020): small subunit ribosomal protein S5 [K02988]
* rpsF (Back2_16980): small subunit ribosomal protein S6 [K02990]
* rspG (Back2_21790): small subunit ribosomal protein S7 [K02992]
* rpsH (Back2_21990): small subunit ribosomal protein S8 [K02994]
* rpsI (Back2_11290): small subunit ribosomal protein S9 [K02996]
